A KEGG organism pathway
Organism: Desulfovibrio sp. G11 (Prokaryotes > Bacteria > Thermodesulfobacteriota > Desulfovibrio)
The steps and any description are KEGG's general ones. This genome's genes are matched to them by orthology.

Reaction sequence 1:
(1) D-Fructose 6-phosphate => D-Glucosamine 6-phosphate. L-Glutamine + D-Fructose 6-phosphate <=> L-Glutamate + D-Glucosamine 6-phosphate (R00768, EC 2.6.1.16). Catalysed by glutamine---fructose-6-phosphate transaminase (isomerizing): glmS (CNY67_15425).
(2) D-Glucosamine 6-phosphate <=> alpha-D-Glucosamine 1-phosphate. alpha-D-Glucosamine 1-phosphate <=> D-Glucosamine 6-phosphate (R02060, EC 5.4.2.10). Catalysed by phosphoglucosamine mutase: CNY67_04175.
(3) alpha-D-Glucosamine 1-phosphate => N-Acetyl-alpha-D-glucosamine 1-phosphate. Acetyl-CoA + alpha-D-Glucosamine 1-phosphate <=> CoA + N-Acetyl-alpha-D-glucosamine 1-phosphate (R05332, EC 2.3.1.157). Catalysed by bifunctional UDP-N-acetylglucosamine pyrophosphorylase / glucosamine-1-phosphate N-acetyltransferase: glmU (CNY67_04260).
(4) N-Acetyl-alpha-D-glucosamine 1-phosphate => UDP-N-acetyl-alpha-D-glucosamine. UTP + N-Acetyl-alpha-D-glucosamine 1-phosphate <=> Diphosphate + UDP-N-acetyl-alpha-D-glucosamine (R00416, EC 2.7.7.23). Catalysed by bifunctional UDP-N-acetylglucosamine pyrophosphorylase / glucosamine-1-phosphate N-acetyltransferase: glmU.
(5) UDP-N-acetyl-alpha-D-glucosamine => UDP-N-acetyl-3-(1-carboxyvinyl)-D-glucosamine. Phosphoenolpyruvate + UDP-N-acetyl-alpha-D-glucosamine <=> UDP-N-acetyl-3-(1-carboxyvinyl)-D-glucosamine + Orthophosphate (R00660, EC 2.5.1.7). Catalysed by UDP-N-acetylglucosamine 1-carboxyvinyltransferase: murA (CNY67_03190).
(6) UDP-N-acetyl-3-(1-carboxyvinyl)-D-glucosamine => UDP-N-acetylmuramate. UDP-N-acetylmuramate + NAD+ <=> UDP-N-acetyl-3-(1-carboxyvinyl)-D-glucosamine + NADH + H+ (R03191, EC 1.3.1.98). Catalysed by UDP-N-acetylmuramate dehydrogenase: murB (CNY67_06720). Alternatively: UDP-N-acetylmuramate + NADP+ <=> UDP-N-acetyl-3-(1-carboxyvinyl)-D-glucosamine + NADPH + H+ (R03192, EC 1.3.1.98). Catalysed by UDP-N-acetylmuramate dehydrogenase: murB.

Reaction sequence 2:
(1) alpha-D-Glucose => alpha-D-Glucose 6-phosphate. ATP + alpha-D-Glucose <=> ADP + alpha-D-Glucose 6-phosphate (R01786, EC 2.7.1.2). Catalysed by glucokinase: CNY67_09110.
(2) alpha-D-Glucose 6-phosphate <=> D-Glucose 1-phosphate. D-Glucose 1-phosphate <=> alpha-D-Glucose 6-phosphate (R00959, EC 5.4.2.2). Catalysed by phosphoglucomutase: CNY67_07810.
(3) D-Glucose 1-phosphate <=> UDP-glucose. UTP + D-Glucose 1-phosphate <=> Diphosphate + UDP-glucose (R00289, EC 2.7.7.9). Catalysed by UTP--glucose-1-phosphate uridylyltransferase: galU (CNY67_04180).

Reaction sequence 3:
(1) UDP-glucose => UDP-glucuronate. UDP-glucose + H2O + 2 NAD+ <=> UDP-glucuronate + 2 NADH + 2 H+ (R00286, EC 1.1.1.22). Catalysed by UDPglucose 6-dehydrogenase: CNY67_07175.
(2) UDP-glucuronate <=> UDP-D-galacturonate (R01385, EC 5.1.3.6). Catalysed by UDP-glucuronate 4-epimerase: CNY67_00130.

Reaction sequence 4 (genes listed for only part of it):
(1) D-Fructose 6-phosphate <=> D-Mannose 6-phosphate. D-Mannose 6-phosphate <=> D-Fructose 6-phosphate (R00772, EC 5.3.1.8). Catalysed by mannose-1-phosphate guanylyltransferase / mannose-6-phosphate isomerase: CNY67_13005.
(2) D-Mannose 6-phosphate <=> D-Mannose 1-phosphate. Reaction R01818. No gene is listed for this step.
(3) D-Mannose 1-phosphate <=> GDP-mannose. GTP + D-Mannose 1-phosphate <=> Diphosphate + GDP-mannose (R00885, EC 2.7.7.13). Catalysed by mannose-1-phosphate guanylyltransferase / mannose-6-phosphate isomerase: CNY67_13005.

Further reactions:
* UDP-glucuronate => UDP-D-xylose. UDP-glucuronate <=> UDP-D-xylose + CO2 (R01384, EC 4.1.1.35). Catalysed by UDP-glucuronate decarboxylase: CNY67_10345.
* UDP-glucose <=> UDP-alpha-D-galactose (R00291, EC 5.1.3.2). Catalysed by UDP-glucose 4-epimerase: CNY67_01870, galE (CNY67_02405).
* UDP-N-acetyl-alpha-D-glucosamine <=> UDP-N-acetyl-D-galactosamine (R00418, EC 5.1.3.7). Catalysed by UDP-N-acetylglucosamine/UDP-N-acetyl-alpha-D-glucosaminouronate 4-epimerase: CNY67_00600.
* UDP-N-acetyl-alpha-D-glucosamine <=> UDP-N-acetyl-D-mannosamine (R00420, EC 5.1.3.14). Catalysed by UDP-N-acetylglucosamine 2-epimerase (non-hydrolysing): CNY67_05580.
* alpha-D-Glucose 6-phosphate <=> beta-D-Fructose 6-phosphate (R02740, EC 5.3.1.9). Catalysed by glucose-6-phosphate isomerase: CNY67_09965.
* alpha-D-Glucose 6-phosphate <=> D-Fructose 6-phosphate (R13199, EC 5.3.1.9). Catalysed by glucose-6-phosphate isomerase: CNY67_09965.
* D-Glucose 1-phosphate <=> CDP-glucose. CTP + D-Glucose 1-phosphate <=> Diphosphate + CDP-glucose (R00956, EC 2.7.7.33). Catalysed by glucose-1-phosphate cytidylyltransferase: rfbF (CNY67_09795).
* D-Glucose 1-phosphate => dTDP-glucose. dTTP + D-Glucose 1-phosphate <=> Diphosphate + dTDP-glucose (R02328, EC 2.7.7.24). Catalysed by glucose-1-phosphate thymidylyltransferase: rfbA (CNY67_11635).
* D-Mannose => D-Mannose 6-phosphate. Protein N(pi)-phospho-L-histidine + D-Mannose <=> Protein histidine + D-Mannose 6-phosphate (R02630, EC 2.7.1.191). Catalysed by mannose PTS system EIIA component: CNY67_07460; mannose PTS system EIID component: CNY67_03450.

Name of this pathway: Amino sugar and nucleotide sugar metabolism - Desulfovibrio sp. G11
KEGG pathway def00520
Class: Metabolism > Glycan biosynthesis and metabolism

Modules complete in this genome:
* UDP-Glc biosynthesis, Glc => UDP-Glc (M00549)
* UDP-GlcNAc biosynthesis, prokaryotes, Fru-6P => UDP-GlcNAc (M00909)
* UDP-MurNAc biosynthesis, Fru-6P => UDP-MurNAc (M00995)
* UDP-GlcA/GalA biosynthesis, UDP-Glc => UDP-GlcA => UDP-GalA (M00999)
